Thiamine metabolism - Mycobacterium lacus
KEGG pathway mlj00730
Organism: Mycobacterium lacus (Prokaryotes > Bacteria > Actinomycetota > Mycobacterium)
The steps and any description are KEGG's general ones. This genome's genes are matched to them by orthology.
Only part of this genome's gene assignments is listed here.
Class: Metabolism > Metabolism of cofactors and vitamins

[Thiamine biosynthesis, prokaryotes, AIR (+ DXP/glycine) => TMP/TPP (module M00895, partly present)]
1. Sulfur-carrier protein => Adenylyl-[sulfur-carrier protein]. Reaction R07459.
2. Adenylyl-[sulfur-carrier protein] => Thiocarboxy-[sulfur-carrier protein]. Reaction R07461.
3. New starting compound: Glycine => Iminoglycine. Glycine + Oxygen <=> Iminoglycine + Hydrogen peroxide (R07463, EC 1.4.3.19). Catalysed by glycine oxidase: thiO (MLAC_37600).
4. 1-Deoxy-D-xylulose 5-phosphate + Iminoglycine + Thiocarboxy-[sulfur-carrier protein] => 2-[(2R,5Z)-2-Carboxy-4-methylthiazol-5(2H)-ylidene]ethyl phosphate. 1-Deoxy-D-xylulose 5-phosphate + Iminoglycine + Thiocarboxy-[sulfur-carrier protein] <=> 2-[(2R,5Z)-2-Carboxy-4-methylthiazol-5(2H)-ylidene]ethyl phosphate + Sulfur-carrier protein + 2 H2O (R10247, EC 2.8.1.10). Catalysed by thiazole synthase: thiG (MLAC_37580).
5. 2-[(2R,5Z)-2-Carboxy-4-methylthiazol-5(2H)-ylidene]ethyl phosphate => 2-(2-Carboxy-4-methylthiazol-5-yl)ethyl phosphate. Reaction R09977.
6. New starting compound: Aminoimidazole ribotide => 4-Amino-2-methyl-5-(phosphooxymethyl)pyrimidine. Aminoimidazole ribotide + S-Adenosyl-L-methionine <=> 4-Amino-2-methyl-5-(phosphooxymethyl)pyrimidine + 5'-Deoxyadenosine + L-Methionine + Formate + CO (R03472, EC 4.1.99.17). Catalysed by phosphomethylpyrimidine synthase: thiC (MLAC_37430).
7. 4-Amino-2-methyl-5-(phosphooxymethyl)pyrimidine => 4-Amino-5-hydroxymethyl-2-methylpyrimidine diphosphate. ATP + 4-Amino-2-methyl-5-(phosphooxymethyl)pyrimidine <=> ADP + 4-Amino-5-hydroxymethyl-2-methylpyrimidine diphosphate (R04509, EC 2.7.4.7). Catalysed by hydroxymethylpyrimidine/phosphomethylpyrimidine kinase: thiD (MLAC_37440).
8. 4-Amino-5-hydroxymethyl-2-methylpyrimidine diphosphate + 2-(2-Carboxy-4-methylthiazol-5-yl)ethyl phosphate => Thiamin monophosphate. 4-Amino-5-hydroxymethyl-2-methylpyrimidine diphosphate + 2-(2-Carboxy-4-methylthiazol-5-yl)ethyl phosphate <=> Thiamin monophosphate + Diphosphate + CO2 (R10712, EC 2.5.1.3). Catalysed by thiamine-phosphate pyrophosphorylase: thiE (MLAC_37610).
9. Thiamin monophosphate => Thiamin diphosphate. ATP + Thiamin monophosphate <=> ADP + Thiamin diphosphate (R00617, EC 2.7.4.16). Catalysed by thiamine-monophosphate kinase: thiL (MLAC_29100).

[Thiamine salvage pathway, HMP/HET => TMP (module M00899, partly present)]
1. 5-(2-Hydroxyethyl)-4-methylthiazole => 4-Methyl-5-(2-phosphooxyethyl)thiazole. Reaction R04448.
2. New starting compound: 4-Amino-5-hydroxymethyl-2-methylpyrimidine => 4-Amino-2-methyl-5-(phosphooxymethyl)pyrimidine. ATP + 4-Amino-5-hydroxymethyl-2-methylpyrimidine <=> ADP + 4-Amino-2-methyl-5-(phosphooxymethyl)pyrimidine (R03471, EC 2.7.1.49). Catalysed by hydroxymethylpyrimidine/phosphomethylpyrimidine kinase: thiD.
3. 4-Amino-2-methyl-5-(phosphooxymethyl)pyrimidine => 4-Amino-5-hydroxymethyl-2-methylpyrimidine diphosphate. Reaction R04509 (thiD), as in step 7 of module M00895.
4. 4-Amino-5-hydroxymethyl-2-methylpyrimidine diphosphate + 4-Methyl-5-(2-phosphooxyethyl)thiazole => Thiamin monophosphate. 4-Amino-5-hydroxymethyl-2-methylpyrimidine diphosphate + 4-Methyl-5-(2-phosphooxyethyl)thiazole <=> Diphosphate + Thiamin monophosphate (R03223, EC 2.5.1.3). Catalysed by thiamine-phosphate pyrophosphorylase: thiE.

[Further reactions]
- Thiamin monophosphate => Thiamine. Thiamin monophosphate + H2O <=> Thiamine + Orthophosphate (R02135, EC 3.1.3.100). Catalysed by ribosome biogenesis GTPase / thiamine phosphate phosphatase: MLAC_04800.
- Thiamin diphosphate => Thiamin monophosphate. Thiamin diphosphate + H2O <=> Thiamin monophosphate + Orthophosphate (R00615, EC 3.6.1.-). Catalysed by ribosome biogenesis GTPase / thiamine phosphate phosphatase: MLAC_04800.
- Thiamin diphosphate => Thiamin triphosphate. Thiamin diphosphate + ADP <=> Thiamin triphosphate + AMP (R11319, EC 2.7.4.3). Catalysed by adenylate kinase: adk (MLAC_34220).
- D-Glyceraldehyde 3-phosphate + Pyruvate => 1-Deoxy-D-xylulose 5-phosphate. Pyruvate + D-Glyceraldehyde 3-phosphate <=> 1-Deoxy-D-xylulose 5-phosphate + CO2 (R05636, EC 2.2.1.7). Catalysed by 1-deoxy-D-xylulose-5-phosphate synthase: dxs (MLAC_26150), dxs2 (MLAC_34870).
- [Enzyme]-cysteine + L-Cysteine => [Enzyme]-S-sulfanylcysteine. [Enzyme]-cysteine + L-Cysteine <=> [Enzyme]-S-sulfanylcysteine + L-Alanine (R07460, EC 2.8.1.7). Catalysed by cysteine desulfurase: MLAC_18890, iscS (MLAC_29580).
